Organism: Rhizorhabdus dicambivorans. Proteins placed by automatic annotation (unreviewed entries).

Sub-pathway: L-glutamate and succinate from L-arginine
Step 2 of 5: N-succinylarginine dihydrolase (EC 3.5.3.23). Genes: astB (COO09_01765, A0A2A4FZZ4)
  N(2)-succinyl-L-arginine + 2 H2O + 2 H(+) = N(2)-succinyl-L-ornithine + 2 NH4(+) + CO2 [RHEA:19533]

Pathway: L-arginine degradation via AST pathway (amino-acid degradation) in Rhizorhabdus dicambivorans.
